Lelliottia_amnigena_S16_bc16__testmultiplegenomes_RAST_fbamodel_SEED_model (TheMEMOLab/SalmonMicrobialGenomeAtlas_SMGA): Fatty Acid Degradation
Organism: Lelliottia amnigena
9 reactions and 12 genes.
The model file names no subsystems; reactions are grouped by the subsystem or pathway that their identifiers have in BiGG, VMH, KEGG or MetaCyc, so a group may be only a fragment of its pathway.

- 2 Acetyl-CoA → CoA + Acetoacetyl-CoA in the cytosol_0. Acetyl-CoA:acetyl-CoA C-acetyltransferase (EC 2.3.1.9), encoded by Lelliottia_amnigena_S16_bc16__testmultiplegenomes.RAST.CDS.3349 or (Lelliottia_amnigena_S16_bc16__testmultiplegenomes.RAST.CDS.3854 or Lelliottia_amnigena_S16_bc16__testmultiplegenomes.RAST.CDS.2623 or Lelliottia_amnigena_S16_bc16__testmultiplegenomes.RAST.CDS.3856 or Lelliottia_amnigena_S16_bc16__testmultiplegenomes.RAST.CDS.3855 or Lelliottia_amnigena_S16_bc16__testmultiplegenomes.RAST.CDS.3853).
- NAD + (S)-3-Hydroxybutyryl-CoA ⇌ NADH + H+ + Acetoacetyl-CoA in the cytosol_0. (S)-3-Hydroxybutanoyl-CoA:NAD+ oxidoreductase (EC 1.1.1.211, 1.1.1.35), encoded by (Lelliottia_amnigena_S16_bc16__testmultiplegenomes.RAST.CDS.2624 or Lelliottia_amnigena_S16_bc16__testmultiplegenomes.RAST.CDS.3860 or Lelliottia_amnigena_S16_bc16__testmultiplegenomes.RAST.CDS.3857 or Lelliottia_amnigena_S16_bc16__testmultiplegenomes.RAST.CDS.3859 or Lelliottia_amnigena_S16_bc16__testmultiplegenomes.RAST.CDS.3858) or (Lelliottia_amnigena_S16_bc16__testmultiplegenomes.RAST.CDS.3858 or Lelliottia_amnigena_S16_bc16__testmultiplegenomes.RAST.CDS.3859 or Lelliottia_amnigena_S16_bc16__testmultiplegenomes.RAST.CDS.3857 or Lelliottia_amnigena_S16_bc16__testmultiplegenomes.RAST.CDS.2624 or Lelliottia_amnigena_S16_bc16__testmultiplegenomes.RAST.CDS.3860).
- (S)-3-Hydroxybutyryl-CoA → H2O + Crotonyl-CoA in the cytosol_0. (S)-3-Hydroxybutanoyl-CoA hydro-lyase (EC 4.2.1.-, 4.2.1.17, 4.2.1.55), encoded by Lelliottia_amnigena_S16_bc16__testmultiplegenomes.RAST.CDS.2624 or Lelliottia_amnigena_S16_bc16__testmultiplegenomes.RAST.CDS.3860 or Lelliottia_amnigena_S16_bc16__testmultiplegenomes.RAST.CDS.3857 or Lelliottia_amnigena_S16_bc16__testmultiplegenomes.RAST.CDS.3859 or Lelliottia_amnigena_S16_bc16__testmultiplegenomes.RAST.CDS.3858.
- FAD + H+ + Octanoyl-CoA ⇌ FADH2 + (2E)-Octenoyl-CoA in the cytosol_0. Octanoyl-CoA:oxygen 2-oxidoreductase (EC 1.3.3.6, 1.3.99.-, 1.3.99.13), encoded by Lelliottia_amnigena_S16_bc16__testmultiplegenomes.RAST.CDS.1545.
- FAD + H+ + Decanoyl-CoA ⇌ FADH2 + (2E)-Decenoyl-CoA in the cytosol_0. Decanoyl-CoA:(acceptor) 2,3-oxidoreductase (EC 1.3.3.6, 1.3.99.-, 1.3.99.13), encoded by Lelliottia_amnigena_S16_bc16__testmultiplegenomes.RAST.CDS.1545.
- FAD + H+ + Myristoyl-CoA ⇌ FADH2 + (2E)-Tetradecenoyl-CoA in the cytosol_0. Tetradecanoyl-CoA:(acceptor) 2,3-oxidoreductase (EC 1.3.3.6, 1.3.99.-, 1.3.99.13), encoded by Lelliottia_amnigena_S16_bc16__testmultiplegenomes.RAST.CDS.1545.
- (S)-3-Hydroxybutyryl-CoA ⇌ (R)-3-Hydroxybutanoyl-CoA in the cytosol_0. (S)-3-Hydroxybutanoyl-CoA 3-epimerase (EC 5.1.2.3), encoded by Lelliottia_amnigena_S16_bc16__testmultiplegenomes.RAST.CDS.3858 or Lelliottia_amnigena_S16_bc16__testmultiplegenomes.RAST.CDS.3859 or Lelliottia_amnigena_S16_bc16__testmultiplegenomes.RAST.CDS.3857 or Lelliottia_amnigena_S16_bc16__testmultiplegenomes.RAST.CDS.3860 or Lelliottia_amnigena_S16_bc16__testmultiplegenomes.RAST.CDS.2624.
- FAD + H+ + Palmitoyl-CoA ⇌ FADH2 + (2E)-Hexadecenoyl-CoA in the cytosol_0. Palmitoyl-CoA:oxygen 2-oxidoreductase (EC 1.3.3.6, 1.3.8.9, 1.3.99.-), encoded by Lelliottia_amnigena_S16_bc16__testmultiplegenomes.RAST.CDS.1545.
- FAD + H+ + Hexanoyl-CoA ⇌ FADH2 + (2E)-Hexenoyl-CoA in the cytosol_0. Hexanoyl-CoA:(acceptor) 2,3-oxidoreductase (EC 1.3.3.6, 1.3.8.1, 1.3.99.-), encoded by Lelliottia_amnigena_S16_bc16__testmultiplegenomes.RAST.CDS.1545.